# Pentose phosphate pathway - Microbacterium triticisoli
KEGG pathway mimz00030
Organism: Microbacterium triticisoli (Prokaryotes > Bacteria > Actinomycetota > Microbacterium)
Projected from a reference pathway through KEGG orthologs, so not all of it need apply to this organism.
Only part of this genome's gene assignments is listed here.
Class: Metabolism > Carbohydrate metabolism

[Pentose phosphate pathway, non-oxidative phase, fructose-6P => ribose-5P (module M00007, complete in this genome)]
1) D-Fructose 6-phosphate + D-Glyceraldehyde 3-phosphate <=> D-Erythrose 4-phosphate + D-Xylulose 5-phosphate (R01067, EC 2.2.1.1). Catalysed by transketolase: tkt (OED01_08755).
2) D-Erythrose 4-phosphate + D-Fructose 6-phosphate <=> Sedoheptulose 7-phosphate + D-Glyceraldehyde 3-phosphate. Sedoheptulose 7-phosphate + D-Glyceraldehyde 3-phosphate <=> D-Erythrose 4-phosphate + D-Fructose 6-phosphate (R08575, EC 2.2.1.2). Catalysed by transaldolase: tal (OED01_08760).
3) Sedoheptulose 7-phosphate + D-Glyceraldehyde 3-phosphate <=> D-Ribose 5-phosphate + D-Xylulose 5-phosphate (R01641, EC 2.2.1.1). Catalysed by transketolase: tkt.
4) D-Xylulose 5-phosphate <=> D-Ribulose 5-phosphate. Reaction R01529.
5) D-Ribulose 5-phosphate <=> D-Ribose 5-phosphate. D-Ribose 5-phosphate <=> D-Ribulose 5-phosphate (R01056, EC 5.3.1.6). Catalysed by ribose 5-phosphate isomerase B: OED01_03105, OED01_13340.

[Pentose phosphate pathway (Pentose phosphate cycle) (module M00004, partly present)]
1) beta-D-Glucose 6-phosphate => D-Glucono-1,5-lactone 6-phosphate. Reaction R02736 or R10907.
2) D-Glucono-1,5-lactone 6-phosphate => 6-Phospho-D-gluconate. D-Glucono-1,5-lactone 6-phosphate + H2O <=> 6-Phospho-D-gluconate (R02035, EC 3.1.1.31). Catalysed by 6-phosphogluconolactonase: pgl (OED01_08780).
3) 6-Phospho-D-gluconate => D-Ribulose 5-phosphate. 6-Phospho-D-gluconate + NADP+ <=> D-Ribulose 5-phosphate + CO2 + NADPH + H+ (R01528, EC 1.1.1.44). Catalysed by 6-phosphogluconate dehydrogenase: gndA (OED01_10970). Alternatively: 6-Phospho-D-gluconate + NAD+ <=> D-Ribulose 5-phosphate + CO2 + NADH + H+ (R10221, EC 1.1.1.343). Catalysed by 6-phosphogluconate dehydrogenase: gndA.
4) D-Ribulose 5-phosphate <=> D-Xylulose 5-phosphate. Reaction R01529.
5) From the product of step 3: D-Ribulose 5-phosphate <=> D-Ribose 5-phosphate. Reaction R01056 (OED01_03105, OED01_13340), as in step 5 of module M00007.
6) D-Ribose 5-phosphate + D-Xylulose 5-phosphate <=> Sedoheptulose 7-phosphate + D-Glyceraldehyde 3-phosphate. Reaction R01641 (tkt), as in step 3 of module M00007.
7) Sedoheptulose 7-phosphate + D-Glyceraldehyde 3-phosphate <=> D-Erythrose 4-phosphate + D-Fructose 6-phosphate. Reaction R08575 (tal), as in step 2 of module M00007.
8) D-Erythrose 4-phosphate + D-Xylulose 5-phosphate <=> D-Fructose 6-phosphate + D-Glyceraldehyde 3-phosphate. Reaction R01067 (tkt), as in step 1 of module M00007.
9) D-Fructose 6-phosphate <=> alpha-D-Glucose 6-phosphate. Reaction R13199.
10) alpha-D-Glucose 6-phosphate <=> beta-D-Glucose 6-phosphate. Reaction R02739.

[Further reactions]
- D-Ribose 5-phosphate <=> 5-Phospho-alpha-D-ribose 1-diphosphate. ATP + D-Ribose 5-phosphate <=> AMP + 5-Phospho-alpha-D-ribose 1-diphosphate (R01049, EC 2.7.6.1). Catalysed by ribose-phosphate pyrophosphokinase: OED01_11025.
- D-Fructose 1,6-bisphosphate => D-Fructose 6-phosphate. D-Fructose 1,6-bisphosphate + H2O <=> D-Fructose 6-phosphate + Orthophosphate (R00762, EC 3.1.3.11). Catalysed by fructose-1,6-bisphosphatase II: glpX (OED01_04850).
- D-Ribose <=> D-Ribose 5-phosphate. ATP + D-Ribose <=> ADP + D-Ribose 5-phosphate (R01051, EC 2.7.1.15). Catalysed by ribokinase: OED01_01515.
- alpha-D-Ribose 1-phosphate <=> D-Ribose 5-phosphate (R01057, EC 5.4.2.2). Catalysed by phosphoglucomutase: pgm (OED01_02365).
- Deoxyribose <=> 2-Deoxy-D-ribose 5-phosphate. 2-Deoxy-D-ribose 5-phosphate + ADP <=> Deoxyribose + ATP (R02750, EC 2.7.1.15). Catalysed by ribokinase: OED01_01515.

[Modules complete in this genome]
- PRPP biosynthesis, ribose-5P => PRPP (M00005)
- Pentose phosphate pathway, non-oxidative phase, fructose-6P => ribose-5P (M00007)
